Phytohormone action > signalling peptides > NCRP (non-cysteine-rich-peptide) category > TDL-peptide activity
Sequoiadendron giganteum, MapMan bin assignment (PLAZA 5.0)

Identifier: 11.10.1.7
Parent bin: Phytohormone action > signalling peptides > NCRP (non-cysteine-rich-peptide) category
Child terms with annotated genes: Phytohormone action > signalling peptides > NCRP (non-cysteine-rich-peptide) category > TDL-peptide activity > TDL-precursor polypeptide (7); Phytohormone action > signalling peptides > NCRP (non-cysteine-rich-peptide) category > TDL-peptide activity > TDL-peptide receptor (EMS1/MSP1) (1)

Phytohormone action > signalling peptides > NCRP (non-cysteine-rich-peptide) category > TDL-peptide activity > TDL-precursor polypeptide (7):
SEGI_06802, SEGI_08703, SEGI_09789, SEGI_10701, SEGI_22146, SEGI_30328, SEGI_37409

Phytohormone action > signalling peptides > NCRP (non-cysteine-rich-peptide) category > TDL-peptide activity > TDL-peptide receptor (EMS1/MSP1) (1):
SEGI_18035
